beta-Alanine metabolism in Paraclostridium tenue
Subsystem of 1737.6 (emmamglass/ProbioticsAndWomensHealth), a genome-scale metabolic model of Paraclostridium tenue. It holds 3 reactions and 5 genes.
The model file names no subsystems; reactions are grouped by the subsystem or pathway that their identifiers have in BiGG, VMH, KEGG or MetaCyc, so a group may be only a fragment of its pathway.
The model names genes by KEGG entries, such as psor:RSJ16_02455. These are probably homologs, not this organism's own genes.

- L-Aspartate + H+ -> beta-Alanine + CO2 in the cytosol. L-Aspartate 1-Carboxy-Lyase (Beta-Alanine-Forming) (EC 4.1.1.11, 4.1.1.15), encoded by psor:RSJ16_02455 or psor:RSJ16_02445 or psor:RSJ16_02465.
- 3-Aminopropanal + H2O + NAD <-> NADH + 2 H+ + beta-Alanine in the cytosol. 3-aminopropanal:NAD+ oxidoreductase (EC 1.2.1.-, 1.2.1.19, 1.2.1.3), encoded by psor:RSJ16_04475.
- H+ + Malonyl-CoA -> CO2 + Acetyl-CoA in the cytosol. Malonyl-CoA Decarboxylase (EC 4.1.1.9), encoded by sme:SMa0151.